RHOBTB GTPase Cycle

Organism: Canis familiaris
Source: Reactome R-CFA-9706574

Inferred computationally, by protein orthology, from the curated human pathway; names of forms and residue numbers follow that pathway's proteins.

Parent pathway: RHO GTPase cycle
Sub-pathways:
- RHOBTB1 GTPase cycle
- RHOBTB2 GTPase cycle

PMID: 27314390

Genes (sub-pathways included) (31): A0A8I3NU02, ACTN1, CCT2, CCT6A, CDC37, COPS2, CPSF7, DDX39B, GPS1, HSP90AA1, HSP90AB1, LOC119876502, LOC119876513, LOC475399, MSI2, MYO6, PDE5A, PHIP, RBBP6, RHOBTB1, RHOBTB2, RNF20, ROCK1, ROCK2, SPEN, SRRM1, STK38, TMOD2, TRA2B, TWF1, TXNL1